Carbohydrate-active enzymes of one genome, by CAZy family (locus or protein name [GenBank protein]).
Glycoside Hydrolases (GH) in 59 proteins; GlycosylTransferases (GT) in 43 proteins; Carbohydrate Esterases (CE) in 1 proteins; Auxiliary Activitys (AA) in 1 proteins; Carbohydrate-Binding Modules (CBM) in 12 proteins

GH1
  E2P15_04040 [QTO03202.1]
  E2P15_15290 [QTO05268.1]
  E2P15_13130 [QTO04870.1]
  E2P15_12175 [QTO04693.1]
  E2P15_12170 [QTO04692.1]
  E2P15_15230 [QTO05256.1]
  E2P15_15760 [QTO05357.1]
  E2P15_01890 [QTO02809.1]
  E2P15_15295 [QTO05269.1]
  E2P15_13665 [QTO04972.1]
  E2P15_06175 [QTO03580.1]
GH2
  E2P15_15090 [QTO05230.1]
GH13
  E2P15_00110 [QTO02466.1]
  E2P15_15755 [QTO05356.1]
  E2P15_00750 [QTO02588.1]
  E2P15_15815 [QTO05368.1]
  E2P15_00795 [QTO02597.1]
  E2P15_14000 [QTO05035.1]
  E2P15_00725 [QTO02583.1]
  E2P15_00810 [QTO02600.1]
  E2P15_01105 (TreC) [QTO02658.1]
GH20
  E2P15_15835 [QTO05372.1]
GH25
  E2P15_13480 [QTO04937.1]
  E2P15_03020 [QTO03013.1]
  E2P15_07765 [QTO03888.1]
  E2P15_03050 [QTO03019.1]
  E2P15_10575 [QTO04397.1]
  E2P15_12325 [QTO05481.1]
  E2P15_05090 [QTO03397.1]
GH31
  E2P15_15325 [QTO05275.1]
GH32
  E2P15_00785 [QTO02595.1]
GH36
  E2P15_15100 [QTO05232.1]
GH38
  E2P15_15770 [QTO05359.1]
GH39
  E2P15_05230 [QTO03422.1]
GH42
  E2P15_15025 [QTO05218.1]
GH65
  E2P15_15310 [QTO05272.1]
  E2P15_00760 [QTO02590.1]
  E2P15_07600 [QTO03858.1]
  E2P15_00125 [QTO02469.1]
GH73
  E2P15_13740 (fragment) [QTO04985.1]
  E2P15_11620 [QTO04586.1]
  E2P15_05005 [QTO03380.1]
  E2P15_13735 (fragment) [QTO04984.1]
GH78
  E2P15_15045 [QTO05222.1]
  E2P15_15035 [QTO05220.1]
GH85+CBM32
  E2P15_00765 [QTO02591.1]
GH92
  E2P15_15785 [QTO05362.1]
GH125
  E2P15_15775 [QTO05360.1]
GH170
  E2P15_15225 [QTO05255.1]
  E2P15_12125 [QTO04683.1]
  E2P15_15285 [QTO05267.1]
  E2P15_01035 [QTO02644.1]
GHnc
  E2P15_03010 [QTO03011.1]
  E2P15_10615 [QTO04405.1]
GT2
  E2P15_09355 [QTO04190.1]
  E2P15_05350 [QTO03444.1]
  E2P15_06285 [QTO03602.1]
  E2P15_01760 [QTO02785.1]
  E2P15_07750 (fragment) [QTO03886.1]
  E2P15_11900 [QTO04638.1]
  E2P15_06705 [QTO03685.1]
  E2P15_05345 [QTO03443.1]
  E2P15_12195 [QTO04697.1]
  E2P15_09055 [QTO04134.1]
  E2P15_05215 [QTO03419.1]
  E2P15_09175 [QTO04155.1]
  E2P15_08015 [QTO03937.1]
GT4
  E2P15_05595 [QTO03491.1]
  E2P15_05770 [QTO05442.1]
  E2P15_05185 [QTO05438.1]
  E2P15_05295 [QTO03434.1]
  E2P15_05805 [QTO03516.1]
  E2P15_05600 [QTO03492.1]
  E2P15_09190 [QTO04158.1]
  E2P15_11670 [QTO04594.1]
  E2P15_12450 [QTO04741.1]
  E2P15_09185 [QTO04157.1]
  E2P15_05315 [QTO05440.1]
  E2P15_12455 [QTO04742.1]
  E2P15_05210 [QTO03418.1]
  E2P15_11055 [QTO04481.1]
  E2P15_01135 [QTO02664.1]
  E2P15_05800 [QTO03515.1]
GT5
  E2P15_00100 (GlgA) [QTO02464.1]
GT26
  E2P15_02475 [QTO02912.1]
GT28
  E2P15_09580 (MurG) [QTO04232.1]
GT35
  E2P15_00105 (GlgP) [QTO02465.1]
GT51
  E2P15_06220 [QTO03589.1]
  E2P15_07700 [QTO03877.1]
GT111
  E2P15_05195 [QTO03416.1]
  E2P15_05385 [QTO03451.1]
GT119
  E2P15_09345 [QTO04188.1]
  E2P15_10390 [QTO04361.1]
  E2P15_09080 [QTO04139.1]
GT125
  E2P15_05370 [QTO03448.1]
  E2P15_05220 [QTO03420.1]
GTnc
  E2P15_05180 [QTO03414.1]
CE9
  E2P15_02465 (NagA) [QTO02910.1]
AA10
  E2P15_07470 [QTO03833.1]
CBM34+GH13
  E2P15_12080 [QTO04674.1]
CBM48+GH13
  E2P15_00085 (GlgB) [QTO02461.1]
CBM50
  E2P15_12465 [QTO04744.1]
  E2P15_01290 [QTO02695.1]
  E2P15_14825 [QTO05184.1]
  E2P15_08240 [QTO03982.1]
  E2P15_12460 [QTO04743.1]
CBM50+CBM50
  E2P15_09450 [QTO04207.1]
CBM50+GHnc
  E2P15_13145 [QTO04873.1]
  E2P15_13150 [QTO04874.1]
  E2P15_01285 [QTO02694.1]

This is Lactiplantibacillus plantarum NCIMB8826.